# Spliceosome - Salpingoeca rosetta
KEGG pathway sre03040
Organism: Salpingoeca rosetta (Eukaryotes > Protists > other Opisthokonta > Choanoflagellates)
Projected from a reference pathway through KEGG orthologs, so not all of it need apply to this organism.
Class: Genetic Information Processing > Transcription

After transcription, eukaryotic mRNA precursors contain protein-coding exons and noncoding introns. In the following splicing, introns are excised and exons are joined by a macromolecular complex, the spliceosome. The standard spliceosome is made up of five small nuclear ribonucleoproteins (snRNPs), U1, U2, U4, U5, and U6 snRNPs, and several spliceosome-associated proteins (SAPs). Spliceosomes are not a simple stable complex, but a dynamic family of particles that assemble on the mRNA precursor and help fold it into a conformation that allows transesterification to proceed. Various spliceosome forms (e.g. A-, B- and C-complexes) have been identified.

## Genes
  PTSG_00236: DEAD box ATP-dependent RNA helicase [K12811; EC 5.6.2.7]
  PTSG_06886: ATP-dependent helicase [K12813; EC 5.6.2.6]
  PTSG_00412: DEAH box polypeptide 38 [K12815; EC 5.6.2.6]
  PTSG_12027: pre-mRNA-processing factor 17 [K12816]
  PTSG_06732: uncharacterized protein [K12817]
  PTSG_02848: DEAH box polypeptide 8 [K12818; EC 5.6.2.6]
  PTSG_09355: pre-mRNA-splicing factor SLU7 [K12819]
  PTSG_12843: DEAD/DEAH box helicase [K12820; EC 5.6.2.6]
  PTSG_12357: uncharacterized protein [K11086]
  PTSG_07630: small nuclear ribonucleoprotein Sm D1 [K11087]
  PTSG_05896: small nuclear ribonucleoprotein Sm D3 [K11088]
  PTSG_07503: snRNP Sm protein F [K11098]
  PTSG_04630: small nuclear ribonucleoprotein G [K11099]
  PTSG_00292: U1 small nuclear ribonucleoprotein 70 kDa [K11093]
  PTSG_01762: uncharacterized protein [K11091]
  PTSG_10766: uncharacterized protein [K12821]
  PTSG_01813: uncharacterized protein [K12822]
  PTSG_11191: ATP-dependent RNA helicase DBP2 [K12823; EC 5.6.2.7]
  PTSG_02533: uncharacterized protein [K12824]
  PTSG_01240: uncharacterized protein [K11092]
  PTSG_05910: uncharacterized protein [K11094]
  PTSG_12784: uncharacterized protein [K12825]
  PTSG_08163: splicing factor 3a [K12826]
  PTSG_00197: splicing factor 3a [K12827]
  PTSG_03123: splicing factor 3b [K12828]
  PTSG_09295: uncharacterized protein [K12829]
  PTSG_09575: splicing factor 3b subunit 3 [K12830]
  PTSG_00878: splicing factor 3b [K12831]
  PTSG_05199: uncharacterized protein [K12831]
  PTSG_07204: splicing factor 3B subunit 5 [K12832]
  PTSG_08785: pre-mRNA splicing factor ini1 [K12834]
  PTSG_00671: vasa [K12835; EC 5.6.2.7]
  PTSG_08923: splicing factor U2af 38 kDa subunit [K12836]
  PTSG_05378: U2 small nuclear ribonucleoprotein auxiliary factor 2 isoform 2 [K12837]
  PTSG_01988: uncharacterized protein [K12839]
  PTSG_01136: uncharacterized protein [K12842]
  PTSG_05354: LSM domain-containing protein [K12621]
  PTSG_01255: LSM domain-containing protein [K12622]
  PTSG_09397: uncharacterized protein [K12623]
  PTSG_00386: U6 snRNA-associated Sm-like protein LSm5 [K12624]
  PTSG_05064: LSM domain-containing protein [K12625]
  PTSG_06970: uncharacterized protein [K12626]
  PTSG_12025: N-alpha-acetyltransferase 38 [K12627]
  PTSG_12874: uncharacterized protein [K12843]
  PTSG_08825: uncharacterized protein [K12662]
  PTSG_08871: peptidylprolyl isomerase H [K09567; EC 5.2.1.8]
  PTSG_06357: U4/U6 small nuclear ribonucleoprotein Prp31 [K12844]
  PTSG_07597: hoip-prov protein [K12845]
  PTSG_08608: uncharacterized protein [K12846]
  PTSG_04704: U4/U6.U5 tri-snRNP-associated protein 2 [K12847]
  PTSG_06900: squamous-cell carcinoma T-cell-recognized antigen [K11984]
  PTSG_09980: pre-mRNA-splicing factor 38A [K12849]
  PTSG_00670: uncharacterized protein [K12850]
  PTSG_02762: Eftud2 protein [K12852]
  PTSG_00931: PRP6 pre-mRNA processing factor 6 [K12855]
  PTSG_00100: splicing factor Prp8 [K12856]
  PTSG_02030: U5 snRNP-specific protein [K12857]
  PTSG_08233: uncharacterized protein [K12858; EC 5.6.2.7]
  PTSG_00697: mitosis protein dim1 [K12859]
  PTSG_03452: uncharacterized protein [K10599; EC 2.3.2.27]
  PTSG_09300: Cdc5l protein [K12860]
  PTSG_09200: uncharacterized protein [K12861]
  PTSG_02543: pre-mRNA-splicing factor prp46 [K12862]
  PTSG_05731: uncharacterized protein [K12863]
  PTSG_01681: uncharacterized protein [K12864]
  PTSG_01374: heat shock protein [K03283]
  PTSG_03754: Hsc70-4 [K03283]
  PTSG_08951: uncharacterized protein [K03283]
  PTSG_10966: heat shock protein 70kDa [K03283]
  PTSG_04229: uncharacterized protein [K12866]
  PTSG_11564: SNW domain-containing protein 1 [K06063]
  PTSG_07671: pre-mRNA-splicing factor SYF1 [K12867]
  PTSG_11337: uncharacterized protein [K12868]
  PTSG_07502: crooked neck protein [K12869]
  PTSG_00580: uncharacterized protein [K12870]
  PTSG_12016: peptidyl-prolyl cis-trans isomerase [K12733; EC 5.2.1.8]
  PTSG_07115: peptidyl-prolyl cis-trans isomerase E [K09564; EC 5.2.1.8]
  PTSG_03908: uncharacterized protein [K12871]
  PTSG_12236: cell cycle control protein cwf14 [K12873]
  PTSG_05437: aqr protein [K12874]
  PTSG_01640: eIF4AIII-PA [K13025; EC 5.6.2.7]
  PTSG_10902: RNA-binding protein 8A [K12876]
  PTSG_00257: mago nashi domain-containing protein [K12877]
  PTSG_04478: uncharacterized protein [K12878]
  PTSG_09236: uncharacterized protein [K12879]
  PTSG_11032: uncharacterized protein [K12880]
  PTSG_03838: uncharacterized protein [K12881]
  PTSG_04097: uncharacterized protein [K12881]
  PTSG_09945: splicing factor [K12890]
  PTSG_03817: uncharacterized protein [K12891]
  PTSG_12723: Rsf1 [K12892]
  PTSG_04833: uncharacterized protein
